A KEGG organism pathway
Organism: Weissella confusa (Prokaryotes > Bacteria > Bacilli > Weissella)
Genes are placed on KEGG's reference pathway by orthology. The organism may not use every step.

Reaction sequence 1 (genes listed for only part of it):
1) L-Methionine => S-Adenosyl-L-methionine. Orthophosphate + Diphosphate + S-Adenosyl-L-methionine <=> ATP + L-Methionine + H2O (R00177, EC 2.5.1.6). Catalysed by S-adenosylmethionine synthetase: C6P13_09605.
2) S-Adenosyl-L-methionine => S-Adenosyl-L-homocysteine. Reaction R10404. No gene is listed for this step.
3) S-Adenosyl-L-homocysteine => S-Ribosyl-L-homocysteine. S-Adenosyl-L-homocysteine + H2O <=> S-Ribosyl-L-homocysteine + Adenine (R00194, EC 3.2.2.9). Catalysed by adenosylhomocysteine nucleosidase: C6P13_03000.
4) S-Ribosyl-L-homocysteine => L-Homocysteine. S-Ribosyl-L-homocysteine <=> (S)-4,5-Dihydroxypentane-2,3-dione + L-Homocysteine (R01291, EC 4.4.1.21). Catalysed by S-ribosylhomocysteine lyase: C6P13_01695.
5) L-Homocysteine => L-Cystathionine. Reaction R10305. No gene is listed for this step.
6) L-Cystathionine <=> L-Cysteine. Reaction R01001. No gene is listed for this step.

Further reactions:
5'-Methylthioadenosine => 5-Methylthio-D-ribose. 5'-Methylthioadenosine + H2O <=> Adenine + 5-Methylthio-D-ribose (R01401, EC 3.2.2.9). Catalysed by adenosylhomocysteine nucleosidase: C6P13_03000.
L-Aspartate => 4-Phospho-L-aspartate. ATP + L-Aspartate <=> ADP + 4-Phospho-L-aspartate (R00480, EC 2.7.2.4). Catalysed by aspartate kinase: C6P13_07330.
4-Phospho-L-aspartate => L-Aspartate 4-semialdehyde. L-Aspartate 4-semialdehyde + Orthophosphate + NADP+ <=> 4-Phospho-L-aspartate + NADPH + H+ (R02291, EC 1.2.1.11). Catalysed by aspartate-semialdehyde dehydrogenase: C6P13_07290.
L-Cystathionine => L-Homocysteine. L-Cystathionine + H2O <=> L-Homocysteine + Ammonia + Pyruvate (R01286, EC 4.4.1.13). Catalysed by cysteine-S-conjugate beta-lyase: C6P13_09515, C6P13_01680.
S-Adenosyl-L-methionine => S-Adenosyl-L-homocysteine. S-Adenosyl-L-methionine + DNA cytosine <=> S-Adenosyl-L-homocysteine + 5-Methylcytosine in DNA (R04858, EC 2.1.1.37). Catalysed by DNA (cytosine-5)-methyltransferase 1: C6P13_08330.
Methanethiol => L-Methionine. O-Acetyl-L-homoserine + Methanethiol <=> L-Methionine + Acetate (R00651, EC 2.5.1.49). Catalysed by O-acetylhomoserine (thiol)-lyase: C6P13_08570.
O-Acetyl-L-homoserine => L-Homocysteine. O-Acetyl-L-homoserine + Hydrogen sulfide <=> L-Homocysteine + Acetate (R01287, EC 2.5.1.49). Catalysed by O-acetylhomoserine (thiol)-lyase: C6P13_08570.
O-Acetyl-L-homoserine => L-Homocysteine. O-Acetyl-L-homoserine + Thiosulfate + Thioredoxin + H+ <=> L-Homocysteine + Sulfite + Thioredoxin disulfide + Acetate (R02026). Catalysed by O-acetylhomoserine (thiol)-lyase: C6P13_08570.
(S)-2-Aminobutanoate => gamma-L-Glutamyl-L-2-aminobutyrate. ATP + L-Glutamate + (S)-2-Aminobutanoate <=> ADP + Orthophosphate + gamma-L-Glutamyl-L-2-aminobutyrate (R10993, EC 6.3.2.2). Catalysed by glutamate---cysteine ligase: C6P13_00435.
L-Cysteine <=> Pyruvate. L-Cysteine + H2O <=> Hydrogen sulfide + Pyruvate + Ammonia (R00782, EC 4.4.1.13). Catalysed by cysteine-S-conjugate beta-lyase: C6P13_09515, C6P13_01680.
Mercaptopyruvate => 3-Mercaptolactate. 3-Mercaptolactate + NAD+ <=> Mercaptopyruvate + NADH + H+ (R03104, EC 1.1.1.27). Catalysed by L-lactate dehydrogenase: C6P13_06330, C6P13_02030.
L-Cystine => Thiocysteine. L-Cystine + H2O <=> Pyruvate + Ammonia + Thiocysteine (R02408, EC 4.4.1.13). Catalysed by cysteine-S-conjugate beta-lyase: C6P13_09515, C6P13_01680.
L-Methionine S-oxide => L-Methionine. L-Methionine + Thioredoxin disulfide + H2O <=> L-Methionine S-oxide + Thioredoxin (R02025, EC 1.8.4.14). Catalysed by L-methionine (R)-S-oxide reductase: C6P13_09820.

Name of this pathway: Cysteine and methionine metabolism - Weissella confusa
KEGG pathway wcf00270
Class: Metabolism > Amino acid metabolism
